# Glycolysis / Gluconeogenesis - Brenneria rubrifaciens
KEGG pathway brb00010
Organism: Brenneria rubrifaciens (Prokaryotes > Bacteria > Enterobacteria > Brenneria)
Derived from the reference map by orthology, which does not show that the pathway is active here.
Class: Metabolism > Carbohydrate metabolism

Gluconeogenesis, oxaloacetate => fructose-6P (module M00003, complete in this genome)
Step 1: Oxaloacetate => Phosphoenolpyruvate. ATP + Oxaloacetate <=> ADP + Phosphoenolpyruvate + CO2 (R00341, EC 4.1.1.49). Catalysed by phosphoenolpyruvate carboxykinase (ATP): pckA (EH207_00390).
Step 2: Phosphoenolpyruvate <=> 2-Phospho-D-glycerate. 2-Phospho-D-glycerate <=> Phosphoenolpyruvate + H2O (R00658, EC 4.2.1.11). Catalysed by enolase 1/2/3: EH207_13565.
Step 3: 2-Phospho-D-glycerate <=> 3-Phospho-D-glycerate (R01518, EC 5.4.2.11). Catalysed by 2,3-bisphosphoglycerate-dependent phosphoglycerate mutase: EH207_05690; 2,3-bisphosphoglycerate-dependent phosphoglycerate mutase: gpmB (EH207_14590).
Step 4: 3-Phospho-D-glycerate <=> 3-Phospho-D-glyceroyl phosphate. ATP + 3-Phospho-D-glycerate <=> ADP + 3-Phospho-D-glyceroyl phosphate (R01512, EC 2.7.2.3). Catalysed by phosphoglycerate kinase: EH207_14655.
Step 5: 3-Phospho-D-glyceroyl phosphate <=> D-Glyceraldehyde 3-phosphate. D-Glyceraldehyde 3-phosphate + Orthophosphate + NAD+ <=> 3-Phospho-D-glyceroyl phosphate + NADH + H+ (R01061, EC 1.2.1.12). Catalysed by glyceraldehyde 3-phosphate dehydrogenase (phosphorylating): EH207_09205.
Step 6: D-Glyceraldehyde 3-phosphate <=> Glycerone phosphate (R01015, EC 5.3.1.1). Catalysed by triosephosphate isomerase (TIM): EH207_16740.
Step 7: Glycerone phosphate + D-Glyceraldehyde 3-phosphate <=> D-Fructose 1,6-bisphosphate. D-Fructose 1,6-bisphosphate <=> Glycerone phosphate + D-Glyceraldehyde 3-phosphate (R01068, EC 4.1.2.13). Catalysed by fructose-bisphosphate aldolase, class II: EH207_01315, EH207_01320, EH207_14650.
Step 8: D-Fructose 1,6-bisphosphate => D-Fructose 6-phosphate. D-Fructose 1,6-bisphosphate + H2O <=> D-Fructose 6-phosphate + Orthophosphate (R00762, EC 3.1.3.11). Catalysed by fructose-1,6-bisphosphatase II: glpX (EH207_16715); fructose-1,6-bisphosphatase I: EH207_14725.

Pyruvate oxidation, pyruvate => acetyl-CoA (module M00307, complete in this genome)
Step 1: Pyruvate + Thiamin diphosphate => 2-(alpha-Hydroxyethyl)thiamine diphosphate. Pyruvate + Thiamin diphosphate <=> 2-(alpha-Hydroxyethyl)thiamine diphosphate + CO2 (R00014, EC 1.2.4.1). Catalysed by pyruvate dehydrogenase E1 component: aceE (EH207_14045).
Step 2: 2-(alpha-Hydroxyethyl)thiamine diphosphate + Enzyme N6-(lipoyl)lysine <=> [Dihydrolipoyllysine-residue acetyltransferase] S-acetyldihydrolipoyllysine + Thiamin diphosphate (R03270, EC 1.2.4.1). Catalysed by pyruvate dehydrogenase E1 component: aceE.
Step 3: [Dihydrolipoyllysine-residue acetyltransferase] S-acetyldihydrolipoyllysine <=> Acetyl-CoA + Enzyme N6-(dihydrolipoyl)lysine. Acetyl-CoA + Enzyme N6-(dihydrolipoyl)lysine <=> CoA + [Dihydrolipoyllysine-residue acetyltransferase] S-acetyldihydrolipoyllysine (R02569, EC 2.3.1.12). Catalysed by pyruvate dehydrogenase E2 component (dihydrolipoyllysine-residue acetyltransferase): EH207_03385, EH207_14040.
* Alternative to steps 1-3: Pyruvate => Acetyl-CoA. Pyruvate + CoA + NAD+ <=> Acetyl-CoA + CO2 + NADH + H+ (R00209, EC 1.2.1.104). Catalysed by pyruvate dehydrogenase E1 component: aceE; dihydrolipoyl dehydrogenase: lpdA (EH207_03380), lpdA (EH207_14035); pyruvate dehydrogenase E2 component (dihydrolipoyllysine-residue acetyltransferase): EH207_03385, EH207_14040. Alternatively: 2 Reduced ferredoxin + Acetyl-CoA + CO2 + 2 H+ <=> 2 Oxidized ferredoxin + Pyruvate + CoA (R01196, EC 1.2.7.1). Catalysed by pyruvate-ferredoxin/flavodoxin oxidoreductase: nifJ (EH207_02955). Alternatively: Pyruvate + CoA + Oxidized flavodoxin <=> Acetyl-CoA + CO2 + Reduced flavodoxin (R10866, EC 1.2.8.1). Catalysed by pyruvate-ferredoxin/flavodoxin oxidoreductase: nifJ.
Step 4: Enzyme N6-(dihydrolipoyl)lysine <=> Enzyme N6-(lipoyl)lysine. Enzyme N6-(dihydrolipoyl)lysine + NAD+ <=> Enzyme N6-(lipoyl)lysine + NADH + H+ (R07618, EC 1.8.1.4). Catalysed by dihydrolipoyl dehydrogenase: lpdA.

Glycolysis (Embden-Meyerhof pathway), glucose => pyruvate (module M00001, partly present)
Step 1: alpha-D-Glucose => alpha-D-Glucose 6-phosphate. Reaction R01786 or R02189 or R09085. No gene is listed for this step.
Step 2: alpha-D-Glucose 6-phosphate <=> D-Fructose 6-phosphate (R13199, EC 5.3.1.9). Catalysed by glucose-6-phosphate isomerase: EH207_15070.
Step 3: D-Fructose 6-phosphate => D-Fructose 1,6-bisphosphate. ATP + D-Fructose 6-phosphate <=> ADP + D-Fructose 1,6-bisphosphate (R00756, EC 2.7.1.11). Catalysed by 6-phosphofructokinase 1: pfkA (EH207_16765).
Step 4: D-Fructose 1,6-bisphosphate <=> Glycerone phosphate + D-Glyceraldehyde 3-phosphate. Reaction R01068 (EH207_01315, EH207_01320, EH207_14650), as in step 7 of module M00003.
Step 5: Glycerone phosphate <=> D-Glyceraldehyde 3-phosphate. Reaction R01015 (EH207_16740), as in step 6 of module M00003.
Step 6: D-Glyceraldehyde 3-phosphate <=> 3-Phospho-D-glyceroyl phosphate. Reaction R01061 (EH207_09205), as in step 5 of module M00003.
Step 7: 3-Phospho-D-glyceroyl phosphate <=> 3-Phospho-D-glycerate. Reaction R01512 (EH207_14655), as in step 4 of module M00003.
Step 8: 3-Phospho-D-glycerate <=> 2-Phospho-D-glycerate. Reaction R01518 (EH207_05690, gpmB), as in step 3 of module M00003.
Step 9: 2-Phospho-D-glycerate <=> Phosphoenolpyruvate. Reaction R00658 (EH207_13565), as in step 2 of module M00003.
Step 10: Phosphoenolpyruvate => Pyruvate. ATP + Pyruvate <=> ADP + Phosphoenolpyruvate (R00200, EC 2.7.1.40). Catalysed by pyruvate kinase: pykF (EH207_07480), pyk (EH207_09710).

Further reactions
* alpha-D-Glucose <=> beta-D-Glucose (R01602, EC 5.1.3.3). Catalysed by aldose 1-epimerase: galM (EH207_05720).
* alpha-D-Glucose 6-phosphate <=> beta-D-Glucose 6-phosphate (R02739, EC 5.1.3.15, 5.3.1.9). Catalysed by glucose-6-phosphate 1-epimerase: EH207_09210; glucose-6-phosphate isomerase: EH207_15070.
* alpha-D-Glucose 6-phosphate <=> beta-D-Fructose 6-phosphate (R02740, EC 5.3.1.9). Catalysed by glucose-6-phosphate isomerase: EH207_15070.
* Pyruvate <=> Phosphoenolpyruvate. ATP + Pyruvate + H2O <=> AMP + Phosphoenolpyruvate + Orthophosphate (R00199, EC 2.7.9.2). Catalysed by pyruvate, water dikinase: EH207_07405.
* Acetate => Acetyl-CoA. ATP + Acetate + CoA <=> AMP + Diphosphate + Acetyl-CoA (R00235, EC 6.2.1.1). Catalysed by acetyl-CoA synthetase: acs (EH207_02890).
* Acetaldehyde <=> Acetate. Acetaldehyde + NADP+ + H2O <=> Acetate + NADPH + H+ (R00711, EC 1.2.1.-). Catalysed by aldehyde dehydrogenase: EH207_15595.
* Ethanol <=> Acetaldehyde. Ethanol + NADP+ <=> Acetaldehyde + NADPH + H+ (R00746, EC 1.1.1.2). Catalysed by alcohol dehydrogenase (NADP+): EH207_06460.
* Ethanol <=> Acetaldehyde. Ethanol + NAD+ <=> Acetaldehyde + NADH + H+ (R00754, EC 1.1.1.1). Catalysed by S-(hydroxymethyl)glutathione dehydrogenase / alcohol dehydrogenase: EH207_10445; acetaldehyde dehydrogenase / alcohol dehydrogenase: EH207_09115.
* D-Glucose 1-phosphate => alpha-D-Glucose. D-Glucose 1-phosphate + H2O <=> alpha-D-Glucose + Orthophosphate (R00947, EC 3.1.3.10). Catalysed by glucose-1-phosphatase: EH207_17590.
* D-Glucose 1-phosphate <=> alpha-D-Glucose 6-phosphate (R00959, EC 5.4.2.2). Catalysed by phosphoglucomutase: EH207_05480.
* D-Glucose => alpha-D-Glucose 6-phosphate. Protein N(pi)-phospho-L-histidine + D-Glucose <=> Protein histidine + alpha-D-Glucose 6-phosphate (R02738, EC 2.7.1.199). Catalysed by sugar PTS system EIIA component: EH207_03225; glucose PTS system EIICB or EIICBA component: EH207_07250; maltose/glucose PTS system EIICB component: EH207_08035, EH207_12850.
* Salicin => Salicin 6-phosphate. Protein N(pi)-phospho-L-histidine + Salicin <=> Protein histidine + Salicin 6-phosphate (R04394, EC 2.7.1.-). Catalysed by sugar PTS system EIIA component: EH207_03225.
* Salicin 6-phosphate => beta-D-Glucose 6-phosphate. Salicin 6-phosphate + H2O <=> Salicyl alcohol + beta-D-Glucose 6-phosphate (R05134, EC 3.2.1.86). Catalysed by 6-phospho-beta-glucosidase: EH207_00050.
* Arbutin => Arbutin 6-phosphate. Protein N(pi)-phospho-L-histidine + Arbutin <=> Protein histidine + Arbutin 6-phosphate (R05132, EC 2.7.1.-). Catalysed by sugar PTS system EIIA component: EH207_03225.
* Arbutin 6-phosphate => beta-D-Glucose 6-phosphate. Arbutin 6-phosphate + H2O <=> Hydroquinone + beta-D-Glucose 6-phosphate (R05133, EC 3.2.1.86). Catalysed by 6-phospho-beta-glucosidase: EH207_00050.

Modules complete in this genome
* Glycolysis, core module involving three-carbon compounds (M00002)
* Gluconeogenesis, oxaloacetate => fructose-6P (M00003)
* Pyruvate oxidation, pyruvate => acetyl-CoA (M00307)
